DNA damage response > base excision repair (BER) > bifunctional DNA glycosylase/lyase (ROS1)
Solanum lycopersicum, MapMan bin assignment (MapMan store resource 539)

Identifier: 14.5.4
Parent bin: DNA damage response > base excision repair (BER)

Genes assigned to this bin (2):
- DML2 (DNA demethylase 2)
- Solyc09g009080
